One subsystem of AGORA2 Dermacoccus sp Ellin185, a genome-scale metabolic model of Dermacoccus sp Ellin185, version 2.01: 5 reactions and 5 genes.

- Acetyl-CoA + L-glutamate -> N-acetyl-L-glutamate(2-) + Coenzyme A + proton in the cytosol. N-acetylglutamate synthase (EC 2.3.1.1), encoded by HMPREF0321_RS02595 or HMPREF0321_RS03910. MetaNetX MNXR30582.
- 2-acetamido-5-oxopentanoate + Nicotinamide adenine dinucleotide phosphate + hydrogenphosphate <-> N-acetyl-L-gamma-glutamyl phosphate(3-) + proton + Nicotinamide adenine dinucleotide phosphate - reduced in the cytosol. N-acetyl-g-glutamyl-phosphate reductase (EC 1.2.1.38), encoded by HMPREF0321_RS03900. MetaNetX MNXR571.
- L-Glutamate 5-semialdehyde -> 1-Pyrroline-5-carboxylate + Water + proton in the cytosol. L-Glutamate 5-Semialdehyde Dehydratase (Spontaneous), no gene assigned. Rhea 28237; KEGG R03314; MetaNetX MNXR99897.
- Carbamoyl phosphate + Ornithine <-> L-citrulline + proton + hydrogenphosphate in the cytosol. ornithine carbamoyltransferase (EC 2.1.3.3), encoded by HMPREF0321_RS03925. MetaNetX MNXR51003.
- S-Adenosylmethioninamine + Putrescine -> 5-Methylthioadenosine + proton + Spermidine in the cytosol. Spermidine Synthase (EC 2.5.1.16), encoded by HMPREF0321_RS07025. KEGG R01920; MetaNetX MNXR95860.

Genes: HMPREF0321_RS02595, HMPREF0321_RS03910, HMPREF0321_RS03900, HMPREF0321_RS03925, HMPREF0321_RS07025

Subsystem: Urea cycle